ARHGEF16: predicted functional interactions
Reactome functional interaction network. Organism: Homo sapiens.

ARHGEF16 has a predicted functional interaction (classifier score) with EPHA2 (0.91).